Redox homeostasis > tocopherol biosynthesis > homogentisate phytyltransferase (VTE2/HPT)
Secale cereale, MapMan bin assignment (PLAZA 5.0)

Identifier: 10.6.3
Parent bin: Redox homeostasis > tocopherol biosynthesis

Genes assigned to this bin (3):
- GWHGASIY005754
- GWHGASIY035845
- GWHGASIY001000
